Protein modification > phosphorylation > CMGC protein kinase superfamily
Gossypium hirsutum, MapMan bin assignment (PLAZA 5.0)

Identifier: 18.4.3
Parent bin: Protein modification > phosphorylation
Child terms with annotated genes: Protein modification > phosphorylation > CMGC protein kinase superfamily > CDK protein kinase families (72); Protein modification > phosphorylation > CMGC protein kinase superfamily > protein kinase (CLK/LAMMER) (10); Protein modification > phosphorylation > CMGC protein kinase superfamily > protein kinase (DYRK) (16); Protein modification > phosphorylation > CMGC protein kinase superfamily > protein kinase (GSK) (20); Protein modification > phosphorylation > CMGC protein kinase superfamily > protein kinase (SRPK) (12); Protein modification > phosphorylation > CMGC protein kinase superfamily > protein kinase (MAPK) (54); Protein modification > phosphorylation > CMGC protein kinase superfamily > protein kinase (RCK) (10); Protein modification > phosphorylation > CMGC protein kinase superfamily > protein kinase (STN) (4); Protein modification > phosphorylation > CMGC protein kinase superfamily > CK-II protein kinase heterodimer (28)

Protein modification > phosphorylation > CMGC protein kinase superfamily > CDK protein kinase families (72):
Gohir.A07G000800 Gohir.A08G229600 Gohir.A10G101495 Gohir.A12G188300 Gohir.D12G044300 Gohir.A06G111204 Gohir.D11G267400 Gohir.A04G138700 Gohir.D08G230700 Gohir.A12G092300 Gohir.A05G252700 Gohir.A09G174500 Gohir.D13G011900 Gohir.D13G177200 Gohir.A13G011200 Gohir.D12G093300 Gohir.A08G213600 Gohir.D09G248300 Gohir.D04G181600 Gohir.A09G247600 Gohir.D07G007000 Gohir.A09G012500 Gohir.A03G155900 Gohir.A03G128300 Gohir.D09G171600
Gohir.D05G254600 Gohir.D07G057300 Gohir.D04G142800 Gohir.D01G086700 Gohir.A04G103400 Gohir.D08G168400 Gohir.A01G101600 Gohir.A01G140500 Gohir.D01G131400 Gohir.D07G052300 Gohir.D09G052200 Gohir.D04G177100 Gohir.D07G001200 Gohir.A05G373500 Gohir.D06G110000 Gohir.D13G120500 Gohir.D09G243500 Gohir.A12G045300 Gohir.D10G166600 Gohir.A13G117200 Gohir.D05G026000 Gohir.D04G042100 Gohir.A11G285000 Gohir.A09G242800 Gohir.A06G107900
Gohir.A03G054700 Gohir.D02G179000 Gohir.A13G145800 Gohir.A09G189200 Gohir.A07G048000 Gohir.D13G150700 Gohir.D03G112100 Gohir.A03G067900 Gohir.D06G115400 Gohir.A08G021108 Gohir.D09G184000 Gohir.D02G151800 Gohir.D09G011400 Gohir.D03G094400 Gohir.A09G051100 Gohir.A07G052900 Gohir.A07G005100 Gohir.A13G171575 Gohir.A05G024500 Gohir.A11G257500 Gohir.A08G147200 Gohir.A03G128001

Protein modification > phosphorylation > CMGC protein kinase superfamily > protein kinase (CLK/LAMMER) (10):
Gohir.A06G138400, Gohir.A04G079300, Gohir.D04G118500, Gohir.D03G101900, Gohir.A03G075100, Gohir.D05G051100, Gohir.D07G060100, Gohir.A07G055900, Gohir.D06G094550, Gohir.A05G049200

Protein modification > phosphorylation > CMGC protein kinase superfamily > protein kinase (DYRK) (16):
- Gohir.A03G090700
- Gohir.A07G061200
- Gohir.A08G221628
- Gohir.A10G236900
- Gohir.A11G001900
- Gohir.A11G221500
- Gohir.A13G053900
- Gohir.A13G158300
- Gohir.D02G118800
- Gohir.D07G065900
- Gohir.D08G239652
- Gohir.D10G248700
- Gohir.D11G001500
- Gohir.D11G234900
- Gohir.D13G071400
- Gohir.D13G163000

Protein modification > phosphorylation > CMGC protein kinase superfamily > protein kinase (GSK) (20):
- Gohir.A12G044500
- Gohir.A06G199900
- Gohir.D09G074400
- Gohir.A11G085900
- Gohir.A12G122000
- Gohir.A08G129600
- Gohir.D09G074501
- Gohir.D06G207200
- Gohir.A09G074600
- Gohir.A08G033000
- Gohir.D12G043500
- Gohir.A11G274900
- Gohir.D11G285100
- Gohir.A09G074700
- Gohir.A01G184900
- Gohir.D08G043700
- Gohir.D08G151000
- Gohir.D01G175800
- Gohir.D11G090100
- Gohir.D12G125600

Protein modification > phosphorylation > CMGC protein kinase superfamily > protein kinase (SRPK) (12):
- Gohir.A01G210960
- Gohir.A02G178400
- Gohir.A04G067200
- Gohir.A05G084200
- Gohir.A09G086500
- Gohir.A10G099400
- Gohir.D01G199800
- Gohir.D03G001400
- Gohir.D04G105900
- Gohir.D05G087000
- Gohir.D09G086460
- Gohir.D10G088800

Protein modification > phosphorylation > CMGC protein kinase superfamily > protein kinase (MAPK) (54):
Gohir.A12G062400 Gohir.D03G132800 Gohir.A11G043000 Gohir.A07G141000 Gohir.D01G037200 Gohir.A05G100000 Gohir.D02G095700 Gohir.A08G132100 Gohir.D07G146632 Gohir.D05G100500 Gohir.D10G091600 Gohir.D02G009300 Gohir.D10G120900 Gohir.A10G096500 Gohir.A02G024900 Gohir.A12G233900 Gohir.A02G167500 Gohir.A03G035400 Gohir.D12G268900 Gohir.A03G088300 Gohir.D03G148200 Gohir.A12G107600 Gohir.D05G099800 Gohir.D02G144000 Gohir.A11G289900
Gohir.A02G009100 Gohir.D08G153500 Gohir.A05G100700 Gohir.D11G046500 Gohir.A07G141150 Gohir.A01G046500 Gohir.D09G006100 Gohir.D11G302500 Gohir.D05G194500 Gohir.A09G007000 Gohir.D05G337100 Gohir.D07G146400 Gohir.D12G062300 Gohir.D02G108500 Gohir.D03G012500 Gohir.A10G146100 Gohir.A12G268500 Gohir.D12G233400 Gohir.A05G378900 Gohir.D11G003400 Gohir.D12G110800 Gohir.A05G191100 Gohir.A03G120700 Gohir.A03G020500 Gohir.D04G036700
Gohir.D02G032100 Gohir.A11G003900 Gohir.D01G144900 Gohir.A03G079800

Protein modification > phosphorylation > CMGC protein kinase superfamily > protein kinase (RCK) (10):
- Gohir.A03G000013
- Gohir.A07G198500
- Gohir.A08G150400
- Gohir.A11G140400
- Gohir.A12G203100
- Gohir.D03G177800
- Gohir.D07G204900
- Gohir.D08G171500
- Gohir.D11G146900
- Gohir.D12G205800

Protein modification > phosphorylation > CMGC protein kinase superfamily > protein kinase (STN) (4):
- Gohir.D02G002900
- Gohir.D12G170600
- Gohir.A02G002600
- Gohir.A12G170300

Protein modification > phosphorylation > CMGC protein kinase superfamily > CK-II protein kinase heterodimer (28):
- Gohir.A02G152600
- Gohir.A02G152700
- Gohir.A03G003600
- Gohir.A08G029000
- Gohir.A08G140000
- Gohir.A08G162100
- Gohir.A10G090200
- Gohir.A11G029300
- Gohir.A11G048100
- Gohir.A11G074500
- Gohir.A11G216300
- Gohir.A12G075000
- Gohir.A12G098400
- Gohir.A12G212300
- Gohir.D03G027500
- Gohir.D03G027600
- Gohir.D03G168800
- Gohir.D08G039700
- Gohir.D08G161000
- Gohir.D08G182100
- Gohir.D10G097900
- Gohir.D11G027800
- Gohir.D11G051700
- Gohir.D11G079200
- Gohir.D11G207100
- Gohir.D12G073200
- Gohir.D12G101600
- Gohir.D12G214800
